Transport, ER membrane to mitochondrial membrane in Yarrowia lipolytica CLIB122
Subsystem of eciYali (ecModels, model), a genome-scale metabolic model of Yarrowia lipolytica CLIB122. It holds 8 reactions.

- phosphatidate [endoplasmic reticulum membrane] → phosphatidate [mitochondrial membrane]. phosphatidate transport, ER membrane-mitochondrial membrane, no gene assigned. Collapsed lipid metabolism
- phosphatidate [mitochondrial membrane] → phosphatidate [endoplasmic reticulum membrane]. phosphatidate transport, ER membrane-mitochondrial membrane (reversible), no gene assigned. Collapsed lipid metabolism
- phosphatidyl-L-serine [endoplasmic reticulum membrane] → phosphatidyl-L-serine [mitochondrial membrane]. phosphatidyl-L-serine transport, ER membrane-mitochondrial membrane, no gene assigned. Collapsed lipid metabolism
- phosphatidyl-L-serine [mitochondrial membrane] → phosphatidyl-L-serine [endoplasmic reticulum membrane]. phosphatidyl-L-serine transport, ER membrane-mitochondrial membrane (reversible), no gene assigned. Collapsed lipid metabolism
- phosphatidylethanolamine [mitochondrial membrane] → phosphatidylethanolamine [endoplasmic reticulum membrane]. phosphatidylethanolamine transport, mitochondrial membrane-ER membrane, no gene assigned. Collapsed lipid metabolism
- phosphatidylethanolamine [endoplasmic reticulum membrane] → phosphatidylethanolamine [mitochondrial membrane]. phosphatidylethanolamine transport, mitochondrial membrane-ER membrane (reversible), no gene assigned. Collapsed lipid metabolism
- phosphatidylcholine [endoplasmic reticulum membrane] → phosphatidylcholine [mitochondrial membrane]. phosphatidylcholine transport, ER membrane-mitochondrial membrane, no gene assigned. Collapsed lipid metabolism
- phosphatidylcholine [mitochondrial membrane] → phosphatidylcholine [endoplasmic reticulum membrane]. phosphatidylcholine transport, ER membrane-mitochondrial membrane (reversible), no gene assigned. Collapsed lipid metabolism